Sulfur metabolism in unclassified Bacteroides (metagenomic species pangenome msp_0118)
Subsystem of Gut microbiome atlas model msp_0118, a genome-scale metabolic model of unclassified Bacteroides (metagenomic species pangenome msp_0118). It holds 5 reactions.
The model file names no subsystems; reactions are grouped by the subsystem or pathway that their identifiers have in BiGG, VMH, KEGG or MetaCyc, so a group may be only a fragment of its pathway.

1. 3'-Phospho-5'-adenylyl sulfate 3'(2')-phosphohydrolase, EC 3.1.3.7
   H2O + 3-phosphoadenylylsulfate → Phosphate + H+ + APS  (cytosol)

2. AMP,sulfite:(FAD) oxidoreductase, EC 1.8.99.2
   APS + FADH2 → FAD + AMP + Sulfite  (cytosol)

3. hydrogen-sulfide:NADP+ oxidoreductase, EC 1.8.1.2, 1.8.2.2
   3 NADPH + 4 H+ + Sulfite → 3 H2O + 3 NADP + H2S  (cytosol)

4. Sulfur:oxygen oxidoreductase, EC 1.13.11.18
   H2O + O2 + S → H+ + Sulfite  (cytosol)

5. adenosine 3',5'-bisphosphate,sulfite:oxidized-thioredoxin oxidoreductase, EC 1.8.4.8
   3-phosphoadenylylsulfate + trdrd → Adenosine 3-5-bisphosphate + Sulfite + trdox  (cytosol)